Bacterial secretion system - Cyanobacterium sp. HL-69
KEGG pathway cyl03070
Organism: Cyanobacterium sp. HL-69 (Prokaryotes > Bacteria > Cyanobacteriota > Cyanobacterium)
Derived from the reference map by orthology, which does not show that the pathway is active here.
Class: Environmental Information Processing > Membrane transport

Gram-negative bacteria secrete a wide range of proteins whose functions include biogenesis of organelles, such as pilli and flagella, nutrient acquisition, virulence, and efflux of drugs and other toxins. Six distinct secretion systems have been shown to mediate protein export through the inner and outer membranes of Gram-negative bacteria. These pathways are highly conserved throughout the Gram-negative bacterial species. In Gram-positive bacteria, secreted proteins are commonly translocated across the single membrane by the Sec pathway or the two-arginine (Tat) pathway.

Genes:
  AA637_07610: type 1 bacteriocin secretion system HlyB family permease / ATPase / C39 family protease [K11004]
  secD (AA637_12980): preprotein translocase subunit SecD [K03072]
  secF (AA637_12985): preprotein translocase subunit SecF [K03074]
  secE (AA637_04215): preprotein translocase subunit SecE [K03073]
  secG (AA637_04130): preprotein translocase subunit SecG [K03075]
  secY (AA637_01305): preprotein translocase subunit SecY [K03076]
  yidC (AA637_04460): membrane protein insertase yidC [K03217]
  secA (AA637_15245): preprotein translocase subunit SecA [K03070; EC 7.4.2.8]
  ftsY (AA637_10245): fused signal recognition particle receptor FtsY [K03110]
  ffh (AA637_07205): signal recognition particle subunit Ffh [K03106; EC 3.6.5.4]
  tatA (AA637_01135): sec-independent protein translocase protein TatA [K03116]
  tatB (AA637_14385): sec-independent protein translocase protein TatB [K03116]
  tatC (AA637_01210): sec-independent protein translocase protein TatC [K03118]
